A KEGG organism pathway
Organism: Eshraghiella crossota (Prokaryotes > Bacteria > Clostridia > Eshraghiella)
The steps and any description are KEGG's general ones. This genome's genes are matched to them by orthology.

Interactions and regulation (reference wiring, genes placed by orthology)
  Orthophosphate is linked to the complex of pstB + pstA + pstC + NQ527_02560 [pstS] (relation type not given).
  Lipopolysaccharide is linked to the complex of NQ527_03915 [wzt] + NQ527_03910 [wzm] (relation type not given).
  Sodium cation is linked to NQ527_09595 [natA] (relation type not given).
  Spermidine/Putrescine is linked to the complex of NQ527_00710 [potA] + NQ527_00720 [potC] (relation type not given).
  L-Arginine/L-Lysine/L-Histidine is linked to NQ527_02515 [artR] (relation type not given).
  Maltose/Maltodextrin is linked to ugpC/NQ527_11405 [msmX] (relation type not given).
  Galactose oligosaccharide/Cyclomaltodextrin/Maltodextrin is linked to the complex of ugpC/NQ527_11405 [msmX] + NQ527_07765 [ganQ] + NQ527_07770 [ganP] + NQ527_07775 [cycB] (relation type not given).
  L-Valine/L-Leucine/L-Isoleucine is linked to the complex of NQ527_06780 [livF] + NQ527_06785 [livG] + NQ527_06795 [livH] (relation type not given).
  Melibiose/Raffinose/Isomaltotriose is linked to ugpC/NQ527_11405 [msmX] (relation type not given).
  Mannitol/D-Sorbitol is linked to ugpC/NQ527_11405 [msmX] (relation type not given).
  D-Methionine is linked to the complex of NQ527_03970 [metN] + NQ527_03975 [metI] + NQ527_03980 [metQ] (relation type not given).
  Sucrose/Maltose/alpha,alpha-Trehalose is linked to ugpC/NQ527_11405 [msmX] (relation type not given).
  Cellobiose is linked to ugpC/NQ527_11405 [msmX] (relation type not given).
  alpha-1,5-L-Arabinobiose/alpha-1,5-L-Arabinotriose/alpha-1,5-L-Arabinotetraose is linked to ugpC/NQ527_11405 [msmX] (relation type not given).
  Chitobiose is linked to ugpC/NQ527_11405 [msmX] (relation type not given).
  D-Glucose/D-Mannose is linked to ugpC/NQ527_11405 [msmX] (relation type not given).
  Adenosine/Inosine/Uridine is linked to the complex of NQ527_03150 [nupC] + NQ527_03140 [nupA] (relation type not given).
  Biotin is linked to the complex of NQ527_10670 [ecfT]/NQ527_12100 [ecfT] + NQ527_10680 [ecfA1] + NQ527_10675 [ecfA2] (relation type not given).

Genes
  NQ527_00720: ABC transporter permease [K11070]
  NQ527_00710: ABC transporter ATP-binding protein [K11072; EC 7.6.2.11]
  ugpC (NQ527_02120): sn-glycerol-3-phosphate ABC transporter ATP-binding protein UgpC [K10112; EC 7.5.2.-]
  NQ527_11405: ABC transporter ATP-binding protein [K10112; EC 7.5.2.-]
  NQ527_07775: extracellular solute-binding protein [K15770]
  NQ527_07770: sugar ABC transporter permease [K15771]
  NQ527_07765: ABC transporter permease subunit [K15772]
  NQ527_03150: ABC transporter permease [K23536]
  NQ527_03140: ABC transporter ATP-binding protein [K23537]
  NQ527_02560: substrate-binding domain-containing protein [K02040]
  pstC (NQ527_02565): phosphate ABC transporter permease subunit PstC [K02037]
  pstA (NQ527_02570): phosphate ABC transporter permease PstA [K02038]
  pstB (NQ527_02575): phosphate ABC transporter ATP-binding protein PstB [K02036; EC 7.3.2.1]
  NQ527_02515: amino acid ABC transporter ATP-binding protein [K23060; EC 7.4.2.1]
  NQ527_06795: branched-chain amino acid ABC transporter permease [K01997]
  NQ527_06785: ABC transporter ATP-binding protein [K01995]
  NQ527_06780: ABC transporter ATP-binding protein [K01996]
  NQ527_03980: MetQ/NlpA family ABC transporter substrate-binding protein [K02073]
  NQ527_03975: ABC transporter permease [K02072]
  NQ527_03970: ATP-binding cassette domain-containing protein [K02071]
  NQ527_10670: energy-coupling factor transporter transmembrane protein EcfT [K16785]
  NQ527_12100: energy-coupling factor transporter transmembrane protein EcfT [K16785]
  NQ527_10680: energy-coupling factor transporter ATPase [K16786; EC 7.-.-.-]
  NQ527_10675: energy-coupling factor transporter ATPase [K16787; EC 7.-.-.-]
  NQ527_03910: ABC transporter permease [K09690]
  NQ527_03915: ABC transporter ATP-binding protein [K09691; EC 7.5.2.14]
  NQ527_09595: ABC transporter ATP-binding protein [K09697; EC 7.2.2.4]
  ftsE (NQ527_02140): cell division ATP-binding protein FtsE [K09812]
  NQ527_12090: ABC transporter ATP-binding protein/permease [K14698; EC 7.-.-.-]
  NQ527_12085: ABC transporter ATP-binding protein/permease [K14699; EC 7.-.-.-]
  NQ527_04265: ABC transporter ATP-binding protein/permease [K18887]
  NQ527_04390: ABC transporter ATP-binding protein/permease [K18887]
  NQ527_09670: ABC transporter ATP-binding protein/permease [K18887]
  NQ527_04270: ABC transporter ATP-binding protein/permease [K18888]
  NQ527_04395: ABC transporter ATP-binding protein/permease [K18888]
  NQ527_09665: ABC transporter ATP-binding protein/permease [K18888]

This pathway is ABC transporters - Eshraghiella crossota.
KEGG pathway bcro02010
Class: Environmental Information Processing > Membrane transport

The ATP-binding cassette (ABC) transporters form one of the largest known protein families, and are widespread in bacteria, archaea, and eukaryotes. They couple ATP hydrolysis to active transport of a wide variety of substrates such as ions, sugars, lipids, sterols, peptides, proteins, and drugs. The structure of a prokaryotic ABC transporter usually consists of three components; typically two integral membrane proteins each having six transmembrane segments, two peripheral proteins that bind and hydrolyze ATP, and a periplasmic (or lipoprotein) substrate-binding protein. Many of the genes for the three components form operons as in fact observed in many bacterial and archaeal genomes. On the other hand, in a typical eukaryotic ABC transporter, the membrane spanning protein and the ATP-binding protein are fused, forming a multi-domain protein with the membrane-spanning domain (MSD) and the nucleotide-binding domain (NBD).
